NAD(+) biosynthesis in Novosphingobium olei

Class: Cofactor biosynthesis. Proteins placed by automatic annotation (unreviewed entries).

Sub-pathway: iminoaspartate from L-aspartate (oxidase route)
Step 1 of 1: L-aspartate oxidase (EC 1.4.3.16). Genes: nadB (HHL27_17995, A0A7Y0GAZ0)
  L-aspartate + O2 = iminosuccinate + H2O2 [RHEA:25876]

Sub-pathway: quinolinate from iminoaspartate
Step 1 of 1: quinolinate synthase (EC 2.5.1.72). Genes: nadA (HHL27_13170, A0A7Y0BQM7)
  iminosuccinate + dihydroxyacetone phosphate = quinolinate + phosphate + 2 H2O + H(+) [RHEA:25888]

Sub-pathway: nicotinate D-ribonucleotide from quinolinate
Step 1 of 1: nicotinate-nucleotide diphosphorylase (carboxylating) (EC 2.4.2.19). Genes: nadC (HHL27_16695, A0A7Y0GAQ2)
  nicotinate beta-D-ribonucleotide + CO2 + diphosphate = quinolinate + 5-phospho-alpha-D-ribose 1-diphosphate + 2 H(+) [RHEA:12733]

Sub-pathway: deamido-NAD(+) from nicotinate D-ribonucleotide
Step 1 of 1: nicotinate-nucleotide adenylyltransferase (EC 2.7.7.18). Genes: nadD (HHL27_04970, A0A7Y0BMI4)
  nicotinate beta-D-ribonucleotide + ATP + H(+) = deamido-NAD(+) + diphosphate [RHEA:22860]

Sub-pathway: NAD(+) from deamido-NAD(+) (L-Gln route)
Step 1 of 1: NAD(+) synthase (glutamine-hydrolyzing) (EC 6.3.5.1). Genes: nadE (HHL27_16440, A0A7Y0BRJ5)
  deamido-NAD(+) + L-glutamine + ATP + H2O = L-glutamate + AMP + diphosphate + NAD(+) + H(+) [RHEA:24384]
